Pathway: Pentose phosphate pathway - Vibrio metoecus
KEGG pathway vmt00030
Organism: Vibrio metoecus (Prokaryotes > Bacteria > other Gammaproteobacteria > Vibrio)
Projected from a reference pathway through KEGG orthologs, so not all of it need apply to this organism.
Class: Metabolism > Carbohydrate metabolism

[Pentose phosphate pathway (Pentose phosphate cycle) (module M00004, complete in this genome)]
(1) beta-D-Glucose 6-phosphate => D-Glucono-1,5-lactone 6-phosphate. beta-D-Glucose 6-phosphate + NADP+ <=> D-Glucono-1,5-lactone 6-phosphate + NADPH + H+ (R02736, EC 1.1.1.363, 1.1.1.49). Catalysed by glucose-6-phosphate 1-dehydrogenase: zwf (QYQ96_17010). Alternatively: beta-D-Glucose 6-phosphate + NAD+ <=> D-Glucono-1,5-lactone 6-phosphate + NADH + H+ (R10907, EC 1.1.1.363). Catalysed by glucose-6-phosphate 1-dehydrogenase: zwf.
(2) D-Glucono-1,5-lactone 6-phosphate => 6-Phospho-D-gluconate. D-Glucono-1,5-lactone 6-phosphate + H2O <=> 6-Phospho-D-gluconate (R02035, EC 3.1.1.31). Catalysed by 6-phosphogluconolactonase: pgl (QYQ96_17015).
(3) 6-Phospho-D-gluconate => D-Ribulose 5-phosphate. 6-Phospho-D-gluconate + NADP+ <=> D-Ribulose 5-phosphate + CO2 + NADPH + H+ (R01528, EC 1.1.1.44). Catalysed by 6-phosphogluconate dehydrogenase: gnd (QYQ96_17020). Alternatively: 6-Phospho-D-gluconate + NAD+ <=> D-Ribulose 5-phosphate + CO2 + NADH + H+ (R10221, EC 1.1.1.343). Catalysed by 6-phosphogluconate dehydrogenase: gnd.
(4) D-Ribulose 5-phosphate <=> D-Xylulose 5-phosphate (R01529, EC 5.1.3.1). Catalysed by ribulose-phosphate 3-epimerase: rpe (QYQ96_01340).
(5) From the product of step 3: D-Ribulose 5-phosphate <=> D-Ribose 5-phosphate. D-Ribose 5-phosphate <=> D-Ribulose 5-phosphate (R01056, EC 5.3.1.6). Catalysed by ribose 5-phosphate isomerase A: rpiA (QYQ96_02090).
(6) D-Ribose 5-phosphate + D-Xylulose 5-phosphate <=> Sedoheptulose 7-phosphate + D-Glyceraldehyde 3-phosphate. Sedoheptulose 7-phosphate + D-Glyceraldehyde 3-phosphate <=> D-Ribose 5-phosphate + D-Xylulose 5-phosphate (R01641, EC 2.2.1.1). Catalysed by transketolase: tkt (QYQ96_11375), tkt (QYQ96_14140).
(7) Sedoheptulose 7-phosphate + D-Glyceraldehyde 3-phosphate <=> D-Erythrose 4-phosphate + D-Fructose 6-phosphate (R08575, EC 2.2.1.2). Catalysed by transaldolase: tal (QYQ96_14145).
(8) D-Erythrose 4-phosphate + D-Xylulose 5-phosphate <=> D-Fructose 6-phosphate + D-Glyceraldehyde 3-phosphate. D-Fructose 6-phosphate + D-Glyceraldehyde 3-phosphate <=> D-Erythrose 4-phosphate + D-Xylulose 5-phosphate (R01067, EC 2.2.1.1). Catalysed by transketolase: tkt.
(9) D-Fructose 6-phosphate <=> alpha-D-Glucose 6-phosphate. alpha-D-Glucose 6-phosphate <=> D-Fructose 6-phosphate (R13199, EC 5.3.1.9). Catalysed by glucose-6-phosphate isomerase: pgi (QYQ96_11965).
(10) alpha-D-Glucose 6-phosphate <=> beta-D-Glucose 6-phosphate (R02739, EC 5.3.1.9). Catalysed by glucose-6-phosphate isomerase: pgi.

[Entner-Doudoroff pathway, glucose-6P => glyceraldehyde-3P + pyruvate (module M00008, complete in this genome)]
(1) beta-D-Glucose 6-phosphate => D-Glucono-1,5-lactone 6-phosphate. Reaction R02736 (zwf), as in step 1 of module M00004.
(2) D-Glucono-1,5-lactone 6-phosphate => 6-Phospho-D-gluconate. Reaction R02035 (pgl), as in step 2 of module M00004.
(3) 6-Phospho-D-gluconate => 2-Dehydro-3-deoxy-6-phospho-D-gluconate. 6-Phospho-D-gluconate <=> 2-Dehydro-3-deoxy-6-phospho-D-gluconate + H2O (R02036, EC 4.2.1.12). Catalysed by phosphogluconate dehydratase: edd (QYQ96_12450).
(4) 2-Dehydro-3-deoxy-6-phospho-D-gluconate <=> D-Glyceraldehyde 3-phosphate + Pyruvate (R05605, EC 4.1.2.14). Catalysed by 2-dehydro-3-deoxyphosphogluconate aldolase / (4S)-4-hydroxy-2-oxoglutarate aldolase: QYQ96_12465, QYQ96_16415, QYQ96_18220.

[Formaldehyde assimilation, ribulose monophosphate pathway (module M00345, partly present)]
(1) D-Ribulose 5-phosphate + Formaldehyde <=> D-arabino-Hex-3-ulose 6-phosphate. Reaction R05338. No gene is listed for this step.
(2) D-arabino-Hex-3-ulose 6-phosphate <=> D-Fructose 6-phosphate. Reaction R05339. No gene is listed for this step.
(3) D-Fructose 6-phosphate => D-Fructose 1,6-bisphosphate. ATP + D-Fructose 6-phosphate <=> ADP + D-Fructose 1,6-bisphosphate (R00756, EC 2.7.1.11). Catalysed by 6-phosphofructokinase 1: pfkA (QYQ96_01050).
(4) D-Fructose 1,6-bisphosphate <=> D-Glyceraldehyde 3-phosphate. D-Fructose 1,6-bisphosphate <=> Glycerone phosphate + D-Glyceraldehyde 3-phosphate (R01068, EC 4.1.2.13). Catalysed by fructose-bisphosphate aldolase, class II: fbaA (QYQ96_11350).

[Further reactions]
D-Ribose 5-phosphate <=> 5-Phospho-alpha-D-ribose 1-diphosphate. ATP + D-Ribose 5-phosphate <=> AMP + 5-Phospho-alpha-D-ribose 1-diphosphate (R01049, EC 2.7.6.1). Catalysed by ribose-phosphate pyrophosphokinase: QYQ96_03575.
2-Dehydro-3-deoxy-D-gluconate => 2-Dehydro-3-deoxy-6-phospho-D-gluconate. ATP + 2-Dehydro-3-deoxy-D-gluconate <=> ADP + 2-Dehydro-3-deoxy-6-phospho-D-gluconate (R01541, EC 2.7.1.45). Catalysed by 2-dehydro-3-deoxygluconokinase: QYQ96_16420, QYQ96_18225.
D-Fructose 1,6-bisphosphate => D-Fructose 6-phosphate. D-Fructose 1,6-bisphosphate + H2O <=> D-Fructose 6-phosphate + Orthophosphate (R00762, EC 3.1.3.11). Catalysed by fructose-1,6-bisphosphatase II: glpX (QYQ96_01060); fructose-1,6-bisphosphatase I: fbp (QYQ96_01745).
alpha-D-Glucose 6-phosphate <=> beta-D-Fructose 6-phosphate (R02740, EC 5.3.1.9). Catalysed by glucose-6-phosphate isomerase: pgi.
D-Gluconic acid => 6-Phospho-D-gluconate. ATP + D-Gluconic acid <=> ADP + 6-Phospho-D-gluconate (R01737, EC 2.7.1.12). Catalysed by gluconokinase: QYQ96_12455.
D-Ribose <=> D-Ribose 5-phosphate. ATP + D-Ribose <=> ADP + D-Ribose 5-phosphate (R01051, EC 2.7.1.15). Catalysed by ribokinase: rbsK (QYQ96_18610).
alpha-D-Ribose 1-phosphate <=> D-Ribose 5-phosphate (R01057, EC 5.4.2.2, 5.4.2.7). Catalysed by phosphoglucomutase: pgm (QYQ96_03960); phosphopentomutase: deoB (QYQ96_02705).
2-Deoxy-D-ribose 1-phosphate <=> 2-Deoxy-D-ribose 5-phosphate (R02749, EC 5.4.2.7). Catalysed by phosphopentomutase: deoB.
2-Deoxy-D-ribose 5-phosphate <=> D-Glyceraldehyde 3-phosphate. 2-Deoxy-D-ribose 5-phosphate <=> D-Glyceraldehyde 3-phosphate + Acetaldehyde (R01066, EC 4.1.2.4). Catalysed by deoxyribose-phosphate aldolase: deoC (QYQ96_02695).
Deoxyribose <=> 2-Deoxy-D-ribose 5-phosphate. 2-Deoxy-D-ribose 5-phosphate + ADP <=> Deoxyribose + ATP (R02750, EC 2.7.1.15). Catalysed by ribokinase: rbsK.

[Modules complete in this genome]
Glucuronate degradation, glucuronate => pyruvate + glyceraldehyde-3P (M00061)
Pentose phosphate pathway (Pentose phosphate cycle) (M00004)
PRPP biosynthesis, ribose-5P => PRPP (M00005)
Pentose phosphate pathway, oxidative phase, glucose-6P => ribulose-5P (M00006)
Pentose phosphate pathway, non-oxidative phase, fructose-6P => ribose-5P (M00007)
Entner-Doudoroff pathway, glucose-6P => glyceraldehyde-3P + pyruvate (M00008)
